Organism: Arabidopsis thaliana
Source: MapMan bin assignment (PLAZA 5.0)

Genes assigned to this bin (1):
- AT2G26230 (uricase / urate oxidase / nodulin 35)

MapMan bin: Nucleotide metabolism > purines > catabolism > urate oxidase (UOX)
Identifier: 6.1.5.5
Parent bin: Nucleotide metabolism > purines > catabolism
